One subsystem of Gut microbiome atlas model msp_0971, a genome-scale metabolic model of Bacteroides sartorii (metagenomic species pangenome msp_0971): 44 reactions.
The model file names no subsystems; reactions are grouped by the subsystem or pathway that their identifiers have in BiGG, VMH, KEGG or MetaCyc, so a group may be only a fragment of its pathway.

1. Cytidine-5'-monophosphate phosphoribo(deoxyribo)hydrolase, EC 3.2.2.10
   H2O + CMP <-> ribose-5-phosphate + Cytosine  (cytosol)

2. Cytidine-5'-monophosphate phosphohydrolase, EC 3.1.3.5, 3.1.3.5
   H2O + CMP -> Phosphate + H+ + Cytidine  (cytosol)

3. ATP:cytidine 5'-phosphotransferase, EC 2.7.1.48
   ATP + Cytidine -> ADP + CMP  (cytosol)

4. UTP:cytidine 5'-phosphotransferase, EC 2.7.1.48
   UTP + Cytidine -> UDP + CMP  (cytosol)

5. GTP:cytidine 5'-phosphotransferase, EC 2.7.1.48
   GTP + Cytidine -> GDP + CMP  (cytosol)

6. ITP:cytidine 5'-phosphotransferase, EC 2.7.1.48
   ITP + Cytidine -> CMP + IDP  (cytosol)

7. Cytidine aminohydrolase, EC 3.5.4.5
   H2O + H+ + Cytidine -> NH3 + Uridine  (cytosol)

8. ATP:uridine 5'-phosphotransferase, EC 2.7.1.48
   ATP + Uridine -> ADP + UMP  (cytosol)

9. ATP:nucleoside-phosphate phosphotransferase, EC 2.7.4.4, 2.7.4.14, 2.7.4.22, 2.7.4.-
   ATP + UMP <-> ADP + UDP  (cytosol)

10. Uridine 5'-monophosphate phosphohydrolase, EC 3.1.3.5, 3.1.3.5
   H2O + UMP -> Phosphate + H+ + Uridine  (cytosol)

11. UTP:uridine 5'-phosphotransferase, EC 2.7.1.48
   UTP + Uridine -> UDP + UMP  (cytosol)

12. Orotidine-5'-phosphate carboxy-lyase, EC 4.1.1.23
   H+ + Orotidylic acid <-> CO2 + UMP  (cytosol)

13. GTP:uridine 5'-phosphotransferase, EC 2.7.1.48
   GTP + Uridine -> GDP + UMP  (cytosol)

14. ITP:uridine 5'-phosphotransferase, EC 2.7.1.48
   ITP + Uridine -> IDP + UMP  (cytosol)

15. Uridine:orthophosphate ribosyltransferase, EC 2.4.2.2, 2.4.2.3
   Phosphate + H+ + Uridine <-> Uracil + Ribose 1-phosphate  (cytosol)

16. UMP:pyrophosphate phosphoribosyltransferase, EC 2.4.2.9
   Uracil + PRPP -> PPi + UMP  (cytosol)

17. deoxyuridine:orthophosphate 2-deoxy-D-ribosyltransferase, EC 2.4.2.1, 2.4.2.4, 2.4.2.23, 2.4.2.2
   Phosphate + H+ + Deoxyuridine <-> Uracil + deoxyribose-1-phosphate  (cytosol)

18. dGTP:uridine 5'-phosphotransferase, EC 2.7.1.48
   dGTP + Uridine -> UMP + dGDP  (cytosol)

19. dUTP:uridine 5'-phosphotransferase, EC 2.7.1.48
   Uridine + dUTP -> UMP + dUDP  (cytosol)

20. ATP:dTMP phosphotransferase, EC 2.7.4.4, 2.7.4.9
   ATP + dUMP <-> ADP + dUDP  (cytosol)

21. dGTP:cytidine 5'-phosphotransferase, EC 2.7.1.48
   dGTP + Cytidine -> CMP + dGDP  (cytosol)

22. dUTP:cytidine 5'-phosphotransferase, EC 2.7.1.48
   dUTP + Cytidine -> CMP + dUDP  (cytosol)

23. ATP:CMP phosphotransferase, EC 2.7.4.14
   ATP + CMP <-> ADP + CDP  (cytosol)

24. UTP:ammonia ligase(ADP-forming), EC 6.3.4.2
   ATP + NH3 + UTP <-> ADP + Phosphate + CTP + 2 H+  (cytosol)

25. UTP:ammonia ligase(ADP-forming), EC 6.3.4.2
   H2O + ATP + L-Glutamine + UTP -> ADP + Phosphate + L-Glutamate + CTP + 2 H+  (cytosol)

26. Carbon-dioxide:L-glutamine amido-ligase (ADP-forming,, EC 6.3.5.5
   H2O + 2 ATP + L-Glutamine + H2CO3 -> 2 ADP + Phosphate + L-Glutamate + H+ + Carbamoylphosphate  (cytosol)

27. Carbamoyl-phosphate:L-aspartate carbamoyltransferase, EC 2.1.3.2
   L-Aspartate + Carbamoylphosphate -> Phosphate + 2 H+ + N-Carbamoyl-L-aspartate  (cytosol)

28. (S)-Dihydroorotate amidohydrolase, EC 3.5.2.3
   H2O + S-Dihydroorotate <-> H+ + N-Carbamoyl-L-aspartate  (cytosol)

29. N-Carbamoyl-beta-alanine amidohydrolase, EC 3.5.1.6
   H2O + 2 H+ + 3-Ureidopropanoate -> CO2 + NH3 + beta-Alanine  (cytosol)

30. (S)-Dihydroorotate:oxygen oxidoreductase, EC 1.3.3.1, 1.3.99.11
   O2 + S-Dihydroorotate -> H2O2 + Orotate  (cytosol)

31. Orotidine-5'-phosphate:pyrophosphate phosphoribosyltransferase, EC 2.4.2.10
   PRPP + Orotate -> PPi + Orotidylic acid  (cytosol)

32. ATP:dTMP phosphotransferase, EC 2.7.4.12, 2.7.4.9
   ATP + dTMP <-> ADP + dTDP  (cytosol)

33. Deoxycytidine aminohydrolase, EC 3.5.4.14, 3.5.4.5
   H2O + H+ + Deoxycytidine -> NH3 + Deoxyuridine  (cytosol)

34. ATP:deoxyuridine 5'-phosphotransferase, EC 2.7.1.21
   ATP + Deoxyuridine -> ADP + dUMP  (cytosol)

35. 5'-nucleotidase (dUMP), EC 3.1.3.5, 3.1.3.5
   H2O + dUMP -> Phosphate + H+ + Deoxyuridine  (cytosol)

36. 2',3'-Cyclic UMP 3'-nucleotidohydrolase, EC 3.1.4.16
   H2O + 2',3'-Cyclic UMP -> 3'-UMP  (cytosol)

37. Uridine 3'-monophosphate phosphohydrolase, EC 3.1.3.6
   H2O + 3'-UMP -> Phosphate + H+ + Uridine  (cytosol)

38. 2',3'-Cyclic CMP 3'-nucleotidohydrolase, EC 3.1.4.16
   H2O + 2',3'-Cyclic CMP -> 3'-CMP  (cytosol)

39. Cytidine 3'-phosphate phosphohydrolase, EC 3.1.3.6
   H2O + 3'-CMP -> Phosphate + H+ + Cytidine  (cytosol)

40. 3-Ureidoisobutyrate amidohydrolase, EC 3.5.1.6
   H2O + 2 H+ + 3-Ureidoisobutyrate -> CO2 + NH3 + 3-Aminoisobutanoate  (cytosol)

41. Ribonucleotide reductase: UTP, EC 1.17.4.2
   UTP + trdrd -> H2O + dUTP + trdox  (cytosol)

42. dUTP nucleotidohydrolase, EC 3.6.1.19, 3.6.1.23
   H2O + dUTP -> PPi + dUMP  (cytosol)

43. TRDR, EC 1.6.4.5, 1.8.1.9
   NADP + trdrd -> NADPH + H+ + trdox  (cytosol)

44. 2'-Deoxyuridine 5'-diphosphate:oxidized-thioredoxin, EC 1.17.4.1
   UDP + trdrd -> H2O + dUDP + trdox  (cytosol)

Subsystem: Pyrimidine metabolism